Vitamin B6 metabolism - Streptomyces tanashiensis
KEGG pathway staa00750
Organism: Streptomyces tanashiensis (Prokaryotes > Bacteria > Actinomycetota > Streptomyces)
Derived from the reference map by orthology, which does not show that the pathway is active here.
Class: Metabolism > Metabolism of cofactors and vitamins

[Reactions]
2-Oxo-3-hydroxy-4-phosphobutanoate <=> O-Phospho-4-hydroxy-L-threonine. O-Phospho-4-hydroxy-L-threonine + 2-Oxoglutarate <=> 2-Oxo-3-hydroxy-4-phosphobutanoate + L-Glutamate (R05085, EC 2.6.1.52). Catalysed by phosphoserine aminotransferase: serC (LDH80_17725).
Pyridoxine phosphate => Pyridoxal phosphate. Pyridoxine phosphate + Oxygen <=> Hydrogen peroxide + Pyridoxal phosphate (R00278, EC 1.4.3.5). Catalysed by pyridoxamine 5'-phosphate oxidase: pdxH (LDH80_17575), LDH80_22955.
D-Ribose 5-phosphate + D-Glyceraldehyde 3-phosphate + L-Glutamine => Pyridoxal phosphate. D-Ribose 5-phosphate + D-Glyceraldehyde 3-phosphate + L-Glutamine <=> Pyridoxal phosphate + L-Glutamate + 3 H2O + Orthophosphate (R10089, EC 4.3.3.6). Catalysed by pyridoxal 5'-phosphate synthase pdxS subunit: pdxS (LDH80_31955); pyridoxal 5'-phosphate synthase pdxT subunit: pdxT (LDH80_31960).
O-Phospho-4-hydroxy-L-threonine => 4-Hydroxy-L-threonine. O-Phospho-4-hydroxy-L-threonine + H2O <=> 4-Hydroxy-L-threonine + Orthophosphate (R05086, EC 4.2.3.1). Catalysed by threonine synthase: LDH80_14860, thrC (LDH80_18345), LDH80_05290, thrC (LDH80_13485).
Pyridoxine <=> Pyridoxal. Pyridoxine + NADP+ <=> Pyridoxal + NADPH + H+ (R01708, EC 1.1.1.65). Catalysed by pyridoxine 4-dehydrogenase: LDH80_21220, LDH80_29170, LDH80_38215.
Pyridoxine <=> Pyridoxal. Pyridoxine + Oxygen <=> Pyridoxal + Hydrogen peroxide (R01711, EC 1.4.3.5). Catalysed by pyridoxamine 5'-phosphate oxidase: pdxH, LDH80_22955.
Pyridoxamine phosphate => Pyridoxal phosphate. Pyridoxamine phosphate + H2O + Oxygen <=> Pyridoxal phosphate + Ammonia + Hydrogen peroxide (R00277, EC 1.4.3.5). Catalysed by pyridoxamine 5'-phosphate oxidase: pdxH, LDH80_22955.
Pyridoxamine <=> Pyridoxal. Pyridoxamine + H2O + Oxygen <=> Pyridoxal + Ammonia + Hydrogen peroxide (R01710, EC 1.4.3.5). Catalysed by pyridoxamine 5'-phosphate oxidase: pdxH, LDH80_22955.

[Modules complete in this genome]
Pyridoxal phosphate biosynthesis, R5P + glyceraldehyde-3P + glutamine => pyridoxal-P (M00916)
